superpathway of branched chain amino acid biosynthesis

Organism: Eucalyptus grandis
Source: EgrandisCyc enzyme list, placed on PMN pathways by enzyme name (computationally predicted pathway/genome database)

Reaction steps:
[L-valine biosynthesis]
1. H+ + 2 pyruvate => (S)-2-acetolactate + CO2 (EC 2.2.1.6; ACETOLACTSYN-RXN)
   enzyme: acetolactate synthase, encoded by Eucgr.L00052, Eucgr.H01869, Eucgr.B00110, Eucgr.B00109, Eucgr.B00108, Eucgr.K02720
2. (S)-2-acetolactate + NADPH + H+ => (2R)-2,3-dihydroxy-3-methylbutanoate + NADP+ (EC 1.1.1.86; ACETOLACTREDUCTOISOM-RXN)
   enzyme: (2R)-2,3-dihydroxy-3-methylbutanoate:NADP+ oxidoreductase (isomerizing), encoded by Eucgr.K01105
3. (2R)-2,3-dihydroxy-3-methylbutanoate => 3-methyl-2-oxobutanoate + H2O (EC 4.2.1.9; DIHYDROXYISOVALDEHYDRAT-RXN)
   enzyme: 2,3-dihydroxy-isovalerate dehydratase, encoded by Eucgr.H02825, Eucgr.C02482, Eucgr.C02488, Eucgr.H02826
4. L-glutamate + 3-methyl-2-oxobutanoate <=> L-valine + 2-oxoglutarate (EC 2.6.1.42; BRANCHED-CHAINAMINOTRANSFERVAL-RXN)
   no enzyme is linked to this step in the database
[L-leucine biosynthesis]
5. acetyl-CoA + 3-methyl-2-oxobutanoate + H2O => (2S)-2-isopropylmalate + coenzyme A + H+ (EC 2.3.3.13; 2-ISOPROPYLMALATESYN-RXN)
   enzyme: 2-isopropylmalate synthase, encoded by Eucgr.A00249, Eucgr.A00014, Eucgr.A00248, Eucgr.A00052, Eucgr.A00246, Eucgr.L01927
6. (2S)-2-isopropylmalate <=> 2-isopropylmaleate + H2O (EC 4.2.1.33; 3-ISOPROPYLMALISOM-RXN)
   enzyme: (2S)-2-isopropylmalate hydro-lyase (2-isopropylmaleate-forming), encoded by Eucgr.H02913
7. 2-isopropylmaleate + H2O <=> (2R,3S)-3-isopropylmalate (EC 4.2.1.33; RXN-8991)
   enzyme: 3-isopropylmalate dehydratase, encoded by Eucgr.H02913
8. (2R,3S)-3-isopropylmalate + NAD+ => (2S)-2-isopropyl-3-oxosuccinate + NADH + H+ (EC 1.1.1.85; 3-ISOPROPYLMALDEHYDROG-RXN)
   enzyme: 3-isopropylmalate dehydrogenase, encoded by Eucgr.F03933
9. H+ + (2S)-2-isopropyl-3-oxosuccinate => 4-methyl-2-oxopentanoate + CO2 (RXN-7800; spontaneous)
10. L-glutamate + 4-methyl-2-oxopentanoate <=> L-leucine + 2-oxoglutarate (EC 2.6.1.6, 2.6.1.42; BRANCHED-CHAINAMINOTRANSFERLEU-RXN)
   enzyme: leucine transaminase, encoded by Eucgr.G01131, Eucgr.H02519, Eucgr.F00105, Eucgr.B02001, Eucgr.I00664, Eucgr.I02510
[L-isoleucine biosynthesis I (from threonine)]
11. L-threonine => (Z)-2-aminobutenoate + H2O (RXN-15122)
   enzyme: threonine deaminase, encoded by Eucgr.A01588, Eucgr.A01589
12. (Z)-2-aminobutenoate => 2-iminobutanoate (RXN-15121; spontaneous)
13. 2-iminobutanoate + H2O => 2-oxobutanoate + ammonium (EC 3.5.99.10; RXN-15123; spontaneous)
   follows step 11
14. H+ + pyruvate + 2-oxobutanoate => (S)-2-aceto-2-hydroxybutanoate + CO2 (EC 2.2.1.6; ACETOOHBUTSYN-RXN)
   no enzyme is linked to this step in the database
   follows step 11
15. H+ + (S)-2-aceto-2-hydroxybutanoate + NADPH => (R)-2,3-dihydroxy-3-methylpentanoate + NADP+ (EC 1.1.1.86; ACETOOHBUTREDUCTOISOM-RXN)
   no enzyme is linked to this step in the database
16. (R)-2,3-dihydroxy-3-methylpentanoate => (3S)-3-methyl-2-oxopentanoate + H2O (EC 4.2.1.9; DIHYDROXYMETVALDEHYDRAT-RXN)
   no enzyme is linked to this step in the database
17. L-glutamate + (3S)-3-methyl-2-oxopentanoate => L-isoleucine + 2-oxoglutarate (EC 2.6.1.42; BRANCHED-CHAINAMINOTRANSFERILEU-RXN)
   no enzyme is linked to this step in the database

Genes (27): Eucgr.L00052, Eucgr.H01869, Eucgr.B00110, Eucgr.B00109, Eucgr.B00108, Eucgr.K02720, Eucgr.K01105, Eucgr.H02825, Eucgr.C02482, Eucgr.C02488, Eucgr.H02826, Eucgr.A00249, Eucgr.A00014, Eucgr.A00248, Eucgr.A00052, Eucgr.A00246, Eucgr.L01927, Eucgr.H02913, Eucgr.F03933, Eucgr.G01131, Eucgr.H02519, Eucgr.F00105, Eucgr.B02001, Eucgr.I00664, Eucgr.I02510, Eucgr.A01588, Eucgr.A01589

Identifier: BRANCHED-CHAIN-AA-SYN-PWY
Synonyms: superpathway of L-leucine, L-valine, and L-isoleucine biosynthesis
Pathway class: Proteinogenic Amino Acid Biosynthesis
Sub-pathways: L-valine biosynthesis; L-isoleucine biosynthesis I (from threonine); L-leucine biosynthesis
Linked pathways: L-threonine -> L-threonine biosynthesis
Evidence in the reference record: computational
